Pyruvate metabolism in Mesorhizobium opportunistum (strain LMG 24607 / HAMBI 3007 / WSM2075)
Subsystem of Path2Models BMID000000141278, a genome-scale metabolic model of Mesorhizobium opportunistum (strain LMG 24607 / HAMBI 3007 / WSM2075). It holds 47 reactions and 106 genes.
The model assigns no subsystems; reactions are grouped by the KEGG pathway of their KEGG reaction, so a group may be only a fragment of its pathway. Arrows are two-way because the pipeline did not curate directions.

- CoA + acetoacetyl-CoA(4-) ⇌ 2 acetyl-CoA(4-) in the intracellular. Acetyl-CoA:acetyl-CoA C-acetyltransferase (EC 2.3.1.16, 2.3.1.9), encoded by Mesop_1352 or Mesop_5429 or Mesop_6650.
- dihydrolipoylprotein + acetyl-CoA(4-) ⇌ CoA + [Dihydrolipoyllysine-residue acetyltransferase] S-acetyldihydrolipoyllysine in the intracellular. acetyl-CoA:enzyme N6-(dihydrolipoyl)lysine S-acetyltransferase (EC 2.3.1.12), encoded by Mesop_1508 or Mesop_2199 or Mesop_4544 or Mesop_0914 or Mesop_1035 or Mesop_1506 or Mesop_1507 or Mesop_2092 or Mesop_2093 or Mesop_2825 or Mesop_4541 or Mesop_4545 or Mesop_4546.
- H(+) + [Dihydrolipoyllysine-residue acetyltransferase] S-acetyldihydrolipoyllysine + Thiamine diphosphate ⇌ 2-Hydroxyethyl-ThPP + Enzyme N6-(lipoyl)lysine in the intracellular. R03270 (EC 1.2.4.1), encoded by Mesop_1506 or Mesop_1507 or Mesop_2092 or Mesop_2093 or Mesop_2825 or Mesop_4545 or Mesop_4546 or Mesop_0914 or Mesop_1035 or Mesop_1508 or Mesop_2199 or Mesop_4541 or Mesop_4544.
- H(+) + H(+) + pyruvate + Thiamine diphosphate ⇌ CO(2) + 2-Hydroxyethyl-ThPP in the intracellular. pyruvate:thiamin diphosphate acetaldehydetransferase (decarboxylating) (EC 1.2.4.1, 2.2.1.6, 4.1.1.1), encoded by Mesop_1506 or Mesop_1507 or Mesop_2092 or Mesop_2093 or Mesop_2825 or Mesop_4545 or Mesop_4546 or Mesop_0296 or Mesop_1562 or Mesop_3492 or Mesop_3633 or Mesop_3634 or Mesop_5883 or Mesop_0914 or Mesop_1035 or Mesop_1508 or Mesop_2199 or Mesop_4541 or Mesop_4544 or MetaCyc_GH56_918_MONOMER or MetaCyc_GH56_1517_MONOMER or MetaCyc_GH56_1518_MONOMER or MetaCyc_GH56_2120_MONOMER or MetaCyc_GH56_2121_MONOMER or MetaCyc_GH56_4593_MONOMER.
- CO(2) + ADP + phosphoenolpyruvate ⇌ ATP + oxaloacetate in the intracellular. ATP:oxaloacetate carboxy-lyase (transphosphorylating;phosphoenolpyruvate-forming) (EC 4.1.1.49), encoded by Mesop_0394 or MetaCyc_GH56_397_MONOMER.
- H(+) + NADH(2-) + oxaloacetate ⇌ NAD(+) + (S)-malate in the intracellular. (S)-malate:NAD+ oxidoreductase (EC 1.1.1.299, 1.1.1.37, 1.1.1.38), encoded by Mesop_1025 or MetaCyc_GH56_1032_MONOMER.
- H2O + fumarate(2-) ⇌ (S)-malate in the intracellular. (S)-malate hydro-lyase (fumarate-forming) (EC 4.2.1.2), encoded by Mesop_4409 or Mesop_5136 or Mesop_6263 or MetaCyc_GH56_4454_MONOMER or MetaCyc_GH56_5193_MONOMER.
- CO(2) + pyruvate + NADPH ⇌ NADP(+) + (S)-malate in the intracellular. (S)-Malate:NADP+ oxidoreductase(oxaloacetate-decarboxylating) (EC 1.1.1.38, 1.1.1.39, 1.1.1.40, 4.1.1.3), encoded by Mesop_0183 or Mesop_4132 or MetaCyc_GH56_306_MONOMER or MetaCyc_GH56_2846_MONOMER.
- H2O + acetyl-CoA(4-) + glyoxylate ⇌ H(+) + CoA + (S)-malate in the intracellular. acetyl-CoA:glyoxylate C-acetyltransferase (thioester-hydrolysing, carboxymethyl-forming) (EC 2.3.3.9, 4.1.3.2), encoded by Mesop_0760 or MetaCyc_GH56_765_MONOMER.
- NAD(+) + (S)-malate ⇌ NADH(2-) + CO(2) + pyruvate in the intracellular. (S)-malate:NAD+ oxidoreductase (decarboxylating) (EC 1.1.1.38, 1.1.1.39, 1.1.1.40, 4.1.1.3), encoded by Mesop_0183 or Mesop_4132 or MetaCyc_GH56_306_MONOMER or MetaCyc_GH56_2846_MONOMER.
- H2O + pyruvate + Ubiquinone ⇌ CO(2) + acetate + Ubiquinol in the intracellular. pyruvate:ubiquinone oxidoreductase (EC 1.2.5.1), encoded by Mesop_6521.
- H2O + acetaldehyde + NAD(+) ⇌ 2 H(+) + NADH(2-) + acetate in the intracellular. Acetaldehyde:NAD+ oxidoreductase (EC 1.17.1.4, 1.2.1.18, 1.2.1.19, 1.2.1.21, 1.2.1.22, 1.2.1.24, 1.2.1.28, 1.2.1.3, 1.2.1.31, 1.2.1.32, 1.2.1.36, 1.2.1.39, 1.2.1.41, 1.2.1.46, 1.2.1.47, 1.2.1.48, 1.2.1.5, 1.2.1.69, 1.2.1.8, 1.5.1.12), encoded by Mesop_0262 or Mesop_2046 or Mesop_2914 or Mesop_6015 or MetaCyc_GH56_151_MONOMER or MetaCyc_GH56_264_MONOMER or MetaCyc_GH56_722_MONOMER or MetaCyc_GH56_1115_MONOMER or MetaCyc_GH56_1909_MONOMER or MetaCyc_GH56_1927_MONOMER or MetaCyc_GH56_2074_MONOMER or MetaCyc_GH56_2947_MONOMER or MetaCyc_GH56_3146_MONOMER or MetaCyc_GH56_6040_MONOMER or MetaCyc_GH56_6326_MONOMER or MetaCyc_GH56_6402_MONOMER.
- acetyl phosphate(2-) + ADP ⇌ acetate + ATP in the intracellular. ATP:acetate phosphotransferase (EC 2.7.2.1, 2.7.2.15), encoded by Mesop_2999 or MetaCyc_GH56_3032_MONOMER.
- H(+) + acetate + ATP ⇌ diphosphate(3-) + acetyl AMP in the intracellular. ATP:acetate adenylyltransferase (EC 6.2.1.1), encoded by Mesop_1191 or Mesop_3215.
- H(+) + AMP + acetyl-CoA(4-) ⇌ CoA + acetyl AMP in the intracellular. acetyl adenylate:CoA acetyltransferase (EC 6.2.1.1), encoded by Mesop_1191 or Mesop_3215.
- pyruvate + ATP + phosphate ⇌ H(+) + diphosphate(3-) + AMP + phosphoenolpyruvate in the intracellular. ATP:pyruvate,phosphate phosphotransferase (EC 2.7.9.1), encoded by Mesop_5483 or MetaCyc_GH56_5544_MONOMER.
- pyruvate + ATP ⇌ H(+) + ADP + phosphoenolpyruvate in the intracellular. ATP:pyruvate 2-O-phosphotransferase (EC 2.7.1.40), encoded by Mesop_1365 or Mesop_5202 or MetaCyc_GH56_1375_MONOMER.
- pyruvate + ribonucleoside triphosphate ⇌ ribonucleoside diphosphate + phosphoenolpyruvate in the intracellular. NTP:pyruvate O2-phosphotransferase (EC 2.7.1.40), encoded by Mesop_1365.
- H(+) + oxaloacetate + phosphate ⇌ CO(2) + H2O + phosphoenolpyruvate in the intracellular. phosphate:oxaloacetate carboxy-lyase (adding phosphate;phosphoenolpyruvate-forming) (EC 4.1.1.31), encoded by Mesop_0394.
- H(+) + CO(2) + reduced ferredoxin + acetyl-CoA(4-) ⇌ CoA + oxidized ferredoxin + pyruvate in the intracellular. pyruvate:ferredoxin 2-oxidoreductase (CoA-acetylating) (EC 1.2.7.-, 1.2.7.1), encoded by Mesop_0914 or Mesop_1035 or Mesop_1506 or Mesop_1507 or Mesop_1508 or Mesop_2092 or Mesop_2093 or Mesop_2199 or Mesop_2825 or Mesop_4541 or Mesop_4544 or Mesop_4545 or Mesop_4546 or MetaCyc_GH56_323_MONOMER.
- pyruvate + ATP + bicarbonate ⇌ H(+) + oxaloacetate + ADP + phosphate in the intracellular. Pyruvate:carbon-dioxide ligase (ADP-forming) (EC 6.4.1.1), encoded by Mesop_1269 or MetaCyc_GH56_1278_MONOMER.
- pyruvate + (S)-malate ⇌ (S)-lactate + oxaloacetate in the intracellular. (S)-Lactate:oxaloacetate oxidoreductase (EC 1.1.99.7), encoded by Mesop_2275 or Mesop_2696.
- 2 H(+) + pyruvate + 2 ferrocytochrome c ⇌ (S)-lactate + 2 ferricytochrome c in the intracellular. (S)-Lactate:ferricytochrome-c 2-oxidoreductase (EC 1.1.2.3), encoded by Mesop_2275 or Mesop_2696.
- 2 H(+) + pyruvate + 2 ferrocytochrome c ⇌ 2 ferricytochrome c + (R)-lactate in the intracellular. (R)-Lactate:ferricytochrome-c 2-oxidoreductase (EC 1.1.2.4), encoded by Mesop_3589.
- H(+) + (R)-lactate + glutathione ⇌ (R)-S-lactoylglutathionate(1-) + H2O in the intracellular. (R)-S-Lactoylglutathione hydrolase (EC 3.1.2.6), encoded by Mesop_1575 or MetaCyc_GH56_1588_MONOMER.
- methylglyoxal + glutathione ⇌ (R)-S-lactoylglutathionate(1-) in the intracellular. (R)-S-Lactoylglutathione methylglyoxal-lyase (isomerizing) (EC 4.4.1.5), encoded by Mesop_4163 or Mesop_4715 or MetaCyc_GH56_4767_MONOMER.
- H2O + NAD(+) + (R)-lactaldehyde ⇌ 2 H(+) + NADH(2-) + (R)-lactate in the intracellular. (R)-Lactaldehyde:NAD+ 2-oxidoreductase (EC 1.2.1.21, 1.2.1.23), no gene assigned.
- H(+) + NADH(2-) + pyruvate ⇌ (R)-lactate + NAD(+) in the intracellular. (R)-Lactate:NAD+ oxidoreductase (EC 1.1.1.28), no gene assigned.
- H(+) + NADH(2-) + Enzyme N6-(lipoyl)lysine ⇌ dihydrolipoylprotein + NAD(+) in the intracellular. enzyme N6-(dihydrolipoyl)lysine:NAD+ oxidoreductase (EC 1.8.1.4), encoded by Mesop_0914 or Mesop_1035 or Mesop_4541 or Mesop_1030 or Mesop_1031 or Mesop_0506 or Mesop_0911 or Mesop_0912 or Mesop_0913 or Mesop_1506 or Mesop_1507 or Mesop_1508 or Mesop_2092 or Mesop_2093 or Mesop_2199 or Mesop_2825 or Mesop_4544 or Mesop_4545 or Mesop_4546.
- H(+) + NADH(2-) + methylglyoxal ⇌ NAD(+) + (R)-lactaldehyde in the intracellular. (R)-Lactaldehyde:NAD+ oxidoreductase (EC 1.1.1.21, 1.1.1.78, 1.1.1.79), encoded by Mesop_0071 or Mesop_2916.
- H(+) + NADH(2-) + pyruvate ⇌ (S)-lactate + NAD(+) in the intracellular. (S)-Lactate:NAD+ oxidoreductase (EC 1.1.1.27), encoded by Mesop_2275 or Mesop_2696 or MetaCyc_GH56_306_MONOMER or MetaCyc_GH56_2846_MONOMER.
- H2O + (S)-lactaldehyde + NAD(+) ⇌ 2 H(+) + NADH(2-) + (S)-lactate in the intracellular. (S)-lactaldehyde:NAD+ oxidoreductase (EC 1.2.1.-, 1.2.1.21, 1.2.1.22), encoded by MetaCyc_GH56_3948_MONOMER.
- H(+) + NADH(2-) + acetyl-CoA(4-) ⇌ CoA + acetaldehyde + NAD(+) in the intracellular. acetaldehyde:NAD+ oxidoreductase (CoA-acetylating) (EC 1.2.1.10), encoded by MetaCyc_GH56_151_MONOMER or MetaCyc_GH56_264_MONOMER or MetaCyc_GH56_722_MONOMER or MetaCyc_GH56_1115_MONOMER or MetaCyc_GH56_1909_MONOMER or MetaCyc_GH56_1927_MONOMER or MetaCyc_GH56_2074_MONOMER or MetaCyc_GH56_2947_MONOMER or MetaCyc_GH56_3146_MONOMER or MetaCyc_GH56_6040_MONOMER or MetaCyc_GH56_6326_MONOMER or MetaCyc_GH56_6402_MONOMER.
- H2O + NADP(+) + acetaldehyde ⇌ 2 H(+) + acetate + NADPH in the intracellular. Acetaldehyde:NADP+ oxidoreductase (EC 1.2.1.3, 1.2.1.4, 1.2.1.5), encoded by Mesop_0262 or Mesop_2046 or Mesop_2914 or Mesop_6015.
- acetyl phosphate(2-) + phosphate ⇌ diphosphate(3-) + acetate in the intracellular. diphosphate:acetate phosphotransferase (EC 2.7.2.12), encoded by Mesop_2999.
- CoA + acetate + ATP ⇌ acetyl-CoA(4-) + ADP + phosphate in the intracellular. Acetate:CoA ligase (ADP-forming) (EC 6.2.1.13), encoded by Mesop_1191 or Mesop_3215 or MetaCyc_GH56_443_MONOMER.
- H2O + acetyl-CoA(4-) + 3-methyl-2-oxobutanoate ⇌ H(+) + CoA + (2S)-2-isopropylmalate(2-) in the intracellular. acetyl-CoA:3-methyl-2-oxobutanoate C-acetyltransferase (thioester-hydrolysing, carboxymethyl-forming) (EC 2.3.3.13, 4.1.3.12), encoded by Mesop_2201 or Mesop_5287 or MetaCyc_GH56_2230_MONOMER or MetaCyc_GH56_5346_MONOMER.
- H2O + 2-oxoglutarate + acetyl-CoA(4-) ⇌ H(+) + (2R)-homocitrate + CoA in the intracellular. acetyl-CoA:2-oxoglutarate C-acetyltransferase (thioester-hydrolysing, carboxymethyl forming) (EC 2.3.3.14, 4.1.3.21), encoded by Mesop_6408 or MetaCyc_GH56_5346_MONOMER.
- H(+) + malonyl-CoA(5-) + ADP + phosphate ⇌ acetyl-CoA(4-) + ATP + bicarbonate in the intracellular. Acetyl-CoA:carbon-dioxide ligase (ADP-forming) (EC 6.4.1.2), encoded by Mesop_0410 or Mesop_1552 or Mesop_2808 or Mesop_2809 or Mesop_4688 or Mesop_4689.
- CoA + pyruvate ⇌ acetyl-CoA(4-) + formate in the intracellular. Acetyl-CoA:formate C-acetyltransferase (EC 1.97.1.4, 2.3.1.54), encoded by Mesop_0914 or Mesop_1035 or Mesop_1506 or Mesop_1507 or Mesop_1508 or Mesop_2092 or Mesop_2093 or Mesop_2199 or Mesop_2825 or Mesop_4541 or Mesop_4544 or Mesop_4545 or Mesop_4546.
- CoA + acetyl phosphate(2-) ⇌ acetyl-CoA(4-) + phosphate in the intracellular. acetyl-CoA:phosphate acetyltransferase (EC 2.3.1.8), encoded by MetaCyc_GH56_185_MONOMER.
- H(+) + oxaloacetate + GTP ⇌ CO(2) + GDP(2-) + phosphoenolpyruvate in the intracellular. GTP:oxaloacetate carboxy-lyase (adding GTP;phosphoenolpyruvate-forming) (EC 4.1.1.32), encoded by Mesop_0394.
- H(+) + CO(2) + phosphoenolpyruvate + IDP ⇌ ITP(3-) + oxaloacetate in the intracellular. ITP:oxaloacetate carboxy-lyase (adding ITP; phosphoenolpyruvate-forming) (EC 4.1.1.32, 4.1.1.49), encoded by Mesop_0394.
- H(+) + oxaloacetate ⇌ CO(2) + pyruvate in the intracellular. oxaloacetate carboxy-lyase (pyruvate-forming) (EC 1.1.1.38, 1.1.1.40, 4.1.1.-, 4.1.1.3), encoded by Mesop_1269.
- H2O + pyruvate + ATP ⇌ 2 H(+) + AMP + phosphoenolpyruvate + phosphate in the intracellular. ATP:pyruvate,water phosphotransferase (EC 2.7.9.2), encoded by Mesop_1365.
- H(+) + oxaloacetate + NADPH ⇌ NADP(+) + (S)-malate in the intracellular. (S)-malate:NADP+ oxidoreductase (EC 1.1.1.299, 1.1.1.82), encoded by Mesop_1025 or MetaCyc_GH56_306_MONOMER or MetaCyc_GH56_2846_MONOMER.
- succinate(2-) + Ubiquinone ⇌ Ubiquinol + fumarate(2-) in the intracellular. Succinate:ubiquinone oxidoreductase (EC 1.3.5.1), encoded by Mesop_1055 or Mesop_1056 or Mesop_1057 or Mesop_1059.